# EPHA3
Organism: Ovis aries

Ligands in cell-cell communication lists:
1. ADAM10: listed by ConnectomeDB2025; inferred from the human pair; PMID 16239146, 19823572
2. EFNA1: listed by ConnectomeDB2025; inferred from the human pair; PMID 22568954
3. EFNA2: listed by ConnectomeDB2025; inferred from the human pair; PMID 22568954, 9751130
4. EFNA3: listed by ConnectomeDB2025; inferred from the human pair; PMID 22568954, 24348920
5. EFNA5: listed by ConnectomeDB2025; inferred from the human pair; PMID 20697431, 22568954, 25993310, 9245480, 9751130
6. EFNB2: listed by ConnectomeDB2025; inferred from the human pair; PMID 8559144
7. ENSOARG00020007956: listed by ConnectomeDB2025; inferred from the human pair; PMID 22568954, 8755474